A KEGG organism pathway
Organism: Paraburkholderia dioscoreae (Prokaryotes > Bacteria > Betaproteobacteria > Paraburkholderia)
Genes are placed on KEGG's reference pathway by orthology. The organism may not use every step.

[Reaction sequence 1 (genes listed for only part of it)]
Step 1: Sulfur-carrier protein => Adenylyl-[sulfur-carrier protein]. Reaction R07459. No gene is listed for this step.
Step 2: Adenylyl-[sulfur-carrier protein] => Thiocarboxy-[sulfur-carrier protein]. Reaction R07461. No gene is listed for this step.
Step 3: New starting compound: Glycine => Iminoglycine. Glycine + Oxygen <=> Iminoglycine + Hydrogen peroxide (R07463, EC 1.4.3.19). Catalysed by glycine oxidase: thiO (PDMSB3_4011).
Step 4: 1-Deoxy-D-xylulose 5-phosphate + Iminoglycine + Thiocarboxy-[sulfur-carrier protein] => 2-[(2R,5Z)-2-Carboxy-4-methylthiazol-5(2H)-ylidene]ethyl phosphate. 1-Deoxy-D-xylulose 5-phosphate + Iminoglycine + Thiocarboxy-[sulfur-carrier protein] <=> 2-[(2R,5Z)-2-Carboxy-4-methylthiazol-5(2H)-ylidene]ethyl phosphate + Sulfur-carrier protein + 2 H2O (R10247, EC 2.8.1.10). Catalysed by thiazole synthase: thiG (PDMSB3_4009).
Step 5: 2-[(2R,5Z)-2-Carboxy-4-methylthiazol-5(2H)-ylidene]ethyl phosphate => 2-(2-Carboxy-4-methylthiazol-5-yl)ethyl phosphate. Reaction R09977. No gene is listed for this step.
Step 6: New starting compound: Aminoimidazole ribotide => 4-Amino-2-methyl-5-(phosphooxymethyl)pyrimidine. Aminoimidazole ribotide + S-Adenosyl-L-methionine <=> 4-Amino-2-methyl-5-(phosphooxymethyl)pyrimidine + 5'-Deoxyadenosine + L-Methionine + Formate + CO (R03472, EC 4.1.99.17). Catalysed by phosphomethylpyrimidine synthase: thiC (PDMSB3_2980).
Step 7: 4-Amino-2-methyl-5-(phosphooxymethyl)pyrimidine => 4-Amino-5-hydroxymethyl-2-methylpyrimidine diphosphate. ATP + 4-Amino-2-methyl-5-(phosphooxymethyl)pyrimidine <=> ADP + 4-Amino-5-hydroxymethyl-2-methylpyrimidine diphosphate (R04509, EC 2.7.4.7). Catalysed by hydroxymethylpyrimidine/phosphomethylpyrimidine kinase: PDMSB3_0742, thiD (PDMSB3_2620).
Step 8: 4-Amino-5-hydroxymethyl-2-methylpyrimidine diphosphate + 2-(2-Carboxy-4-methylthiazol-5-yl)ethyl phosphate => Thiamin monophosphate. 4-Amino-5-hydroxymethyl-2-methylpyrimidine diphosphate + 2-(2-Carboxy-4-methylthiazol-5-yl)ethyl phosphate <=> Thiamin monophosphate + Diphosphate + CO2 (R10712, EC 2.5.1.3). Catalysed by thiamine-phosphate pyrophosphorylase: thiE (PDMSB3_4008).
Step 9: Thiamin monophosphate => Thiamin diphosphate. ATP + Thiamin monophosphate <=> ADP + Thiamin diphosphate (R00617, EC 2.7.4.16). Catalysed by thiamine-monophosphate kinase: thiL (PDMSB3_3818).

[Reaction sequence 2 (genes listed for only part of it)]
Step 1: 5-(2-Hydroxyethyl)-4-methylthiazole => 4-Methyl-5-(2-phosphooxyethyl)thiazole. Reaction R04448. No gene is listed for this step.
Step 2: New starting compound: 4-Amino-5-hydroxymethyl-2-methylpyrimidine => 4-Amino-2-methyl-5-(phosphooxymethyl)pyrimidine. ATP + 4-Amino-5-hydroxymethyl-2-methylpyrimidine <=> ADP + 4-Amino-2-methyl-5-(phosphooxymethyl)pyrimidine (R03471, EC 2.7.1.49). Catalysed by hydroxymethylpyrimidine/phosphomethylpyrimidine kinase: PDMSB3_0742, thiD.
Step 3: 4-Amino-2-methyl-5-(phosphooxymethyl)pyrimidine => 4-Amino-5-hydroxymethyl-2-methylpyrimidine diphosphate. Reaction R04509 (PDMSB3_0742, thiD), as in step 7 of reaction sequence 1.
Step 4: 4-Amino-5-hydroxymethyl-2-methylpyrimidine diphosphate + 4-Methyl-5-(2-phosphooxyethyl)thiazole => Thiamin monophosphate. 4-Amino-5-hydroxymethyl-2-methylpyrimidine diphosphate + 4-Methyl-5-(2-phosphooxyethyl)thiazole <=> Diphosphate + Thiamin monophosphate (R03223, EC 2.5.1.3). Catalysed by thiamine-phosphate pyrophosphorylase: thiE.

[Further reactions]
- Thiamin monophosphate => Thiamine. Thiamin monophosphate + H2O <=> Thiamine + Orthophosphate (R02135, EC 3.1.3.100). Catalysed by ribosome biogenesis GTPase / thiamine phosphate phosphatase: rsgA (PDMSB3_3272).
- Thiamin diphosphate => Thiamin monophosphate. Thiamin diphosphate + H2O <=> Thiamin monophosphate + Orthophosphate (R00615, EC 3.6.1.-). Catalysed by ribosome biogenesis GTPase / thiamine phosphate phosphatase: rsgA.
- Thiamin diphosphate => Thiamin triphosphate. Thiamin diphosphate + ADP <=> Thiamin triphosphate + AMP (R11319, EC 2.7.4.3). Catalysed by adenylate kinase: adk (PDMSB3_3603).
- D-Glyceraldehyde 3-phosphate + Pyruvate => 1-Deoxy-D-xylulose 5-phosphate. Pyruvate + D-Glyceraldehyde 3-phosphate <=> 1-Deoxy-D-xylulose 5-phosphate + CO2 (R05636, EC 2.2.1.7). Catalysed by 1-deoxy-D-xylulose-5-phosphate synthase: dxs (PDMSB3_0228.1).
- [Enzyme]-cysteine + L-Cysteine => [Enzyme]-S-sulfanylcysteine. [Enzyme]-cysteine + L-Cysteine <=> [Enzyme]-S-sulfanylcysteine + L-Alanine (R07460, EC 2.8.1.7). Catalysed by cysteine desulfurase: nifS (PDMSB3_1646.1), iscS (PDMSB3_1656.1), iscS (PDMSB3_2865).

This pathway is Thiamine metabolism - Paraburkholderia dioscoreae.
KEGG pathway pdio00730
Class: Metabolism > Metabolism of cofactors and vitamins
